UMP biosynthesis via de novo pathway in Haemonchus placei

Class: Pyrimidine metabolism. Proteins placed by automatic annotation (unreviewed entries).

Sub-pathway: (S)-dihydroorotate from bicarbonate
Step 2 of 3: aspartate carbamoyltransferase (EC 2.1.3.2); carbamoyl-phosphate synthase (ammonia) (EC 6.3.4.16). Genes: HPLM_LOCUS17781 (A0A3P7YQ58)
  carbamoyl phosphate + L-aspartate = N-carbamoyl-L-aspartate + phosphate + H(+) [RHEA:20013]
  hydrogencarbonate + NH4(+) + 2 ATP = carbamoyl phosphate + 2 ADP + phosphate + 2 H(+) [RHEA:18029]

Sub-pathway: orotate from (S)-dihydroorotate (quinone route)
Step 1 of 1: dihydroorotate dehydrogenase (quinone) (EC 1.3.5.2). Genes: HPLM_LOCUS13267 (A0A0N4WPH8)
  (S)-dihydroorotate + a quinone = orotate + a quinol [RHEA:30187]

Not placed at a step:
Other members. Genes: HPLM_LOCUS19934 (A0A0N4X6F0), HPLM_LOCUS10134 (A0A158QNC5), HPLM_LOCUS2536 (A0A3P7TZY2), HPLM_LOCUS7334 (A0A3P7UB23)
